# Vitamin B6 metabolism - Sporosarcina trichiuri
KEGG pathway strb00750
Organism: Sporosarcina trichiuri (Prokaryotes > Bacteria > Bacilli > Sporosarcina)
The steps and any description are KEGG's general ones. This genome's genes are matched to them by orthology.
Only part of this genome's gene assignments is listed here.
Class: Metabolism > Metabolism of cofactors and vitamins

## Reactions
- D-Ribose 5-phosphate + D-Glyceraldehyde 3-phosphate + L-Glutamine => Pyridoxal phosphate. D-Ribose 5-phosphate + D-Glyceraldehyde 3-phosphate + L-Glutamine <=> Pyridoxal phosphate + L-Glutamate + 3 H2O + Orthophosphate (R10089, EC 4.3.3.6). Catalysed by pyridoxal 5'-phosphate synthase pdxS subunit: pdxS (QWT68_14390).
- O-Phospho-4-hydroxy-L-threonine => 4-Hydroxy-L-threonine. O-Phospho-4-hydroxy-L-threonine + H2O <=> 4-Hydroxy-L-threonine + Orthophosphate (R05086, EC 4.2.3.1). Catalysed by threonine synthase: thrC (QWT68_11975).
- Pyridoxal => Pyridoxal phosphate. ATP + Pyridoxal <=> ADP + Pyridoxal phosphate (R00174, EC 2.7.1.35). Catalysed by pyridoxine kinase: QWT68_03545, thiD (QWT68_10830).
- Pyridoxine => Pyridoxine phosphate. ATP + Pyridoxine <=> ADP + Pyridoxine phosphate (R01909, EC 2.7.1.35). Catalysed by pyridoxine kinase: QWT68_03545, thiD.
- Pyridoxamine => Pyridoxamine phosphate. ATP + Pyridoxamine <=> ADP + Pyridoxamine phosphate (R02493, EC 2.7.1.35). Catalysed by pyridoxine kinase: QWT68_03545, thiD.
